Ribosome biogenesis in eukaryotes - Trueperella pecoris
KEGG pathway tpec03008
Organism: Trueperella pecoris (Prokaryotes > Bacteria > Actinomycetota > Trueperella)
Genes are placed on KEGG's reference pathway by orthology. The organism may not use every step.
Class: Genetic Information Processing > Translation

[Genes]
* rnc (HLG82_03485): ribonuclease III [K03685; EC 3.1.26.3]
* orn (HLG82_06615): oligoribonuclease [K13288; EC 3.1.-.-]
